Cell division > cytokinesis > cell-plate formation > SNARE cell-plate vesicle fusion complex > Qa-SNARE component KNOLLE
Glycine max, MapMan bin assignment (MapMan store resource 533)

Identifier: 13.4.2.3.1
Parent bin: Cell division > cytokinesis > cell-plate formation > SNARE cell-plate vesicle fusion complex

Genes assigned to this bin (2):
- LOC100816016 (syntaxin-related protein KNOLLE)
- LOC100799493 (syntaxin-related protein KNOLLE)
